One subsystem of EMBL GEMs Sphingomonas mali NBRC 15500, a genome-scale metabolic model of Sphingomonas mali NBRC 15500: 5 reactions and 8 genes.
The model file names no subsystems; reactions are grouped by the subsystem or pathway that their identifiers have in BiGG, VMH, KEGG or MetaCyc, so a group may be only a fragment of its pathway.

1. Methylglyoxal synthase, EC 4.2.3.3
   Dihydroxyacetone phosphate => Methylglyoxal + Phosphate  (cytosol)
   Genes: WP_084250475.1 (can also be spontaneous)

2. Aldose reductase (methylglyoxal), EC 1.1.1.-
   H+ + Methylglyoxal + Nicotinamide adenine dinucleotide phosphate - reduced => Acetol + Nicotinamide adenine dinucleotide phosphate  (cytosol)
   Genes: WP_066816098.1 or WP_066819427.1 or WP_084250213.1

3. L-Lactaldehyde:NADP+ 1-oxidoreductase, EC 1.2.1.49
   H+ + Methylglyoxal + Nicotinamide adenine dinucleotide phosphate - reduced => L-Lactaldehyde + Nicotinamide adenine dinucleotide phosphate  (cytosol)
   Genes: WP_066817135.1

4. Lactoylglutathione lyase, EC 4.4.1.5
   Reduced glutathione + Methylglyoxal => (R)-S-Lactoylglutathione  (cytosol)
   Genes: WP_066823199.1

5. Hydroxyacylglutathione hydrolase, EC 3.1.2.6
   H2O + (R)-S-Lactoylglutathione => Reduced glutathione + H+ + D-Lactate  (cytosol)
   Genes: WP_066827041.1 or WP_084250385.1

Genes: WP_066816098.1, WP_066819427.1, WP_084250213.1, WP_066827041.1, WP_084250385.1, WP_066817135.1, WP_066823199.1, WP_084250475.1

Subsystem: Methylglyoxal Metabolism